Pathway: Quorum sensing - Parapusillimonas sp. JC17
KEGG pathway pajc02024
Organism: Parapusillimonas sp. JC17 (Prokaryotes > Bacteria > Betaproteobacteria > Parapusillimonas)
Genes are placed on KEGG's reference pathway by orthology. The organism may not use every step.
Only part of this genome's gene assignments is listed here.
Class: Cellular Processes > Cellular community - prokaryotes

Genes:
  aroG (ACSBPU_13560): 3-deoxy-7-phosphoheptulonate synthase [K01626; EC 2.5.1.54]
  trpE (ACSBPU_02930): anthranilate synthase component I [K01657; EC 4.1.3.27]
  ACSBPU_11210: high-affinity branched-chain amino acid ABC transporter substrate-binding protein [K01999]
  secG (ACSBPU_15395): preprotein translocase subunit SecG [K03075]
  secY (ACSBPU_22265): preprotein translocase subunit SecY [K03076]
  trbL (ACSBPU_17400): type IV secretion system protein TrbL [K07344]
  trbG (ACSBPU_17390): type IV secretion system protein TrbG [K20532]
  trbG (ACSBPU_18415): type IV secretion system protein TrbG [K20532]
